Dimethylallyl diphosphate biosynthesis in Corchorus capsularis

Class: Isoprenoid biosynthesis. Proteins placed by automatic annotation (unreviewed entries).

Sub-pathway: dimethylallyl diphosphate from isopentenyl diphosphate
Step 1 of 1: isopentenyl-diphosphate Delta-isomerase (EC 5.3.3.2). Genes: CCACVL1_14717 (A0A1R3I5X6)
  isopentenyl diphosphate = dimethylallyl diphosphate [RHEA:23284]
